AGORA2 Bacteroides uniformis ERR2230106: Fatty acid oxidation
Organism: Bacteroides uniformis ERR2230106
3 reactions and 5 genes.

1. Acetyl Coenzyme A Carboxylase, EC 6.4.1.2
   Acetyl-CoA + ATP + Bicarbonate -> ADP + H+ + Malonyl-CoA + phosphate  (cytosol)
   Genes: ERR2230106.contigs.RAST.CDS.2171

2. Malonyl Coenzyme A-Acp Transacylase, EC 2.3.1.85
   acyl carrier protein + Malonyl-CoA <-> CoA + Malonyl-[acyl-carrier protein]  (cytosol)
   Genes: ERR2230106.contigs.RAST.CDS.1906

3. Acetyl Coenzyme A Acp Transacylase, EC 2.3.1.38
   acyl carrier protein + Acetyl-CoA <-> Acetyl-ACP + CoA  (cytosol)
   Genes: (ERR2230106.contigs.RAST.CDS.1227 or ERR2230106.contigs.RAST.CDS.800) and ERR2230106.contigs.RAST.CDS.3718